# RNA processing > RNA export > receptor-mediated nuclear transport > nuclear transport receptor activities > tRNA export karyopherin (XPOT)

Organism: Marchantia polymorpha
Source: MapMan bin assignment (MapMan store resource 538)

Genes assigned to this bin (1):
- mapoly0019s0146

Identifier: 16.3.1.1.1
Parent bin: RNA processing > RNA export > receptor-mediated nuclear transport > nuclear transport receptor activities
